Peptidoglycan biosynthesis in Pseudothauera lacus

Class: Cell wall biogenesis. Proteins placed by automatic annotation (unreviewed entries).

Member: D-alanine--D-alanine ligase (EC 6.3.2.4). Genes: ddl (C8261_13115, A0A2T4ID09)
  2 D-alanine + ATP = D-alanyl-D-alanine + ADP + phosphate + H(+) [RHEA:11224]
Member: UDP-N-acetylmuramate dehydrogenase (EC 1.3.1.98). Genes: murB (C8261_02655, A0A2T4IIJ6)
  UDP-N-acetyl-alpha-D-muramate + NADP(+) = UDP-N-acetyl-3-O-(1-carboxyvinyl)-alpha-D-glucosamine + NADPH + H(+) [RHEA:12248]
Member: glutamate racemase (EC 5.1.1.3). Genes: murI (C8261_10640, A0A2T4IE46)
  L-glutamate = D-glutamate [RHEA:12813]
Member: UDP-N-acetylmuramoyl-L-alanine--D-glutamate ligase (EC 6.3.2.9). Genes: murD (C8261_13095, A0A2T4ID20)
  UDP-N-acetyl-alpha-D-muramoyl-L-alanine + D-glutamate + ATP = UDP-N-acetyl-alpha-D-muramoyl-L-alanyl-D-glutamate + ADP + phosphate + H(+) [RHEA:16429]
Member: UDP-N-acetylglucosamine 1-carboxyvinyltransferase (EC 2.5.1.7). Genes: murA (C8261_07765, A0A2T4IFZ1)
  phosphoenolpyruvate + UDP-N-acetyl-alpha-D-glucosamine = UDP-N-acetyl-3-O-(1-carboxyvinyl)-alpha-D-glucosamine + phosphate [RHEA:18681]
Member: UDP-N-acetylmuramate--L-alanine ligase (EC 6.3.2.8). Genes: murC (C8261_13110, A0A2T4ID41)
  UDP-N-acetyl-alpha-D-muramate + L-alanine + ATP = UDP-N-acetyl-alpha-D-muramoyl-L-alanine + ADP + phosphate + H(+) [RHEA:23372]
Member: UDP-N-acetylmuramoyl-L-alanyl-D-glutamate--2,6-diaminopimelate ligase (EC 6.3.2.13). Genes: murE (C8261_13080, A0A2T4ID02)
  UDP-N-acetyl-alpha-D-muramoyl-L-alanyl-D-glutamate + meso-2,6-diaminopimelate + ATP = UDP-N-acetyl-alpha-D-muramoyl-L-alanyl-gamma-D-glutamyl-meso-2,6-diaminopimelate + ADP + phosphate + H(+) [RHEA:23676]
Member: peptidoglycan glycosyltransferase (EC 2.4.99.28). Genes: mtgA (C8261_16070, A0A2T4IBI3), ftsW (C8261_13100, A0A2T4ICZ2), mrdB (C8261_12495, A0A2T4IDH1), C8261_11585 (A0A2T4IDV3)
  [GlcNAc-(1->4)-Mur2Ac(oyl-L-Ala-gamma-D-Glu-L-Lys-D-Ala-D-Ala)](n)-di-trans,octa-cis-undecaprenyl diphosphate + beta-D-GlcNAc-(1->4)-Mur2Ac(oyl-L-Ala-gamma-D-Glu-L-Lys-D-Ala-D-Ala)-di-trans,octa-cis-undecaprenyl diphosphate = [GlcNAc-(1->4)-Mur2Ac(oyl-L-Ala-gamma-D-Glu-L-Lys-D-Ala-D-Ala)](n+1)-di-trans,octa-cis-undecaprenyl diphosphate + di-trans,octa-cis-undecaprenyl diphosphate + H(+) [RHEA:23708]
Member: UDP-N-acetylmuramoyl-tripeptide--D-alanyl-D-alanine ligase (EC 6.3.2.10). Genes: murF (C8261_13085, A0A2T4ID05)
  D-alanyl-D-alanine + UDP-N-acetyl-alpha-D-muramoyl-L-alanyl-gamma-D-glutamyl-meso-2,6-diaminopimelate + ATP = UDP-N-acetyl-alpha-D-muramoyl-L-alanyl-gamma-D-glutamyl-meso-2,6-diaminopimeloyl-D-alanyl-D-alanine + ADP + phosphate + H(+) [RHEA:28374]
Member: phospho-N-acetylmuramoyl-pentapeptide-transferase (EC 2.7.8.13). Genes: mraY (C8261_13090, A0A2T4ICZ1)
  UDP-N-acetyl-alpha-D-muramoyl-L-alanyl-gamma-D-glutamyl-meso-2,6-diaminopimeloyl-D-alanyl-D-alanine + di-trans,octa-cis-undecaprenyl phosphate = di-trans,octa-cis-undecaprenyl diphospho-N-acetyl-alpha-D-muramoyl-L-alanyl-D-glutamyl-meso-2,6-diaminopimeloyl-D-alanyl-D-alanine + UMP [RHEA:28386]
Member: undecaprenyldiphospho-muramoylpentapeptide beta-N-acetylglucosaminyltransferase (EC 2.4.1.227). Genes: murG (C8261_13105, A0A2T4ID01)
  di-trans,octa-cis-undecaprenyl diphospho-N-acetyl-alpha-D-muramoyl-L-alanyl-D-glutamyl-meso-2,6-diaminopimeloyl-D-alanyl-D-alanine + UDP-N-acetyl-alpha-D-glucosamine = di-trans,octa-cis-undecaprenyl diphospho-[N-acetyl-alpha-D-glucosaminyl-(1->4)]-N-acetyl-alpha-D-muramoyl-L-alanyl-D-glutamyl-meso-2,6-diaminopimeloyl-D-alanyl-D-alanine + UDP + H(+) [RHEA:31227]
Other members. Genes: C8261_16435 (A0A2T4IB58), ftsI (C8261_13075, A0A2T4ICZ9), mrdA (C8261_12490, A0A2T4IDG6), C8261_12505 (A0A2T4IDG7), C8261_05475 (A0A2T4II61), C8261_00470 (A0A2T4IJL4), mviN (C8261_00820, A0A2T4IJQ2)
